Kaposi sarcoma-associated herpesvirus infection - Theropithecus gelada (gelada)
KEGG pathway tge05167
Organism: Theropithecus gelada (gelada) (Eukaryotes > Animals > Mammals > Primates)
Derived from the reference map by orthology, which does not show that the pathway is active here.
Class: Human Diseases > Infectious disease: viral

Interactions and regulation (reference wiring, genes placed by orthology):
* Key: -> activation, -| inhibition, => induced expression, =| repressed expression, --- binding, -+- dissociation, ..> indirect effect, -/- lost interaction, ... state change.
* TLR3 -> TICAM1
* TICAM1 -> TRAF3
* TRAF3 -> the complex of TBK1 + IKBKE
* the complex of TBK1 + IKBKE -> IRF7; IRF3 (phosphorylation)
* IRF7 -> IRF7; the complex of IRF7 + IRF3 (indirect effect)
* IRF7 => IFNA21 group (IFNA21, IFNA2, IFNA6, IFNA8, 112608216 [IFNA], 112608232 [IFNA], 112608259 [IFNA], 112608273 [IFNA], 112617922 [IFNA])
* the complex of IRF7 + IRF3 -> CREBBP/EP300
* CREBBP/EP300 => IFNB1
* IRF3 -> IRF3 (indirect effect)
* IRF3 -> CREBBP/EP300
* IFNB1 group (IFNB1, IFNA21, IFNA2, IFNA6, IFNA8, 112608216 [IFNA], 112608232 [IFNA], 112608259 [IFNA], 112608273 [IFNA], 112617922 [IFNA]) -> IFNAR1/IFNAR2
* IFNAR1/IFNAR2 -> JAK1; TYK2
* JAK1 -> the complex of STAT2 + STAT1
* the complex of STAT2 + STAT1 --- IRF9
* IRF9 => IRF7; EIF2AK2
* TYK2 -> the complex of STAT2 + STAT1
* FAS -> FADD
* FADD -> CASP8
* CASP8 -> BID
* BID -> BAX; BAK1
* BAK1 -> CYCS group (CYCS, 112605628 [CYC], 112608628 [CYC], 112611588 [CYC], 112614550 [CYC], 112618713 [CYC], 112620387 [CYC], 112622774 [CYC], 112623008 [CYC], 112625466 [CYC], 112626808 [CYC], 112634215 [CYC]) (indirect effect)
* CYCS group -> BAX (indirect effect)
* CYCS group -> CASP9
* CASP9 -> CASP3/112622580 [CASP3]
* MAPK14 group (MAPK14, MAPK13, MAPK11, MAPK12) --- MAP2K6; MAPKAPK2
* MAPKAPK2 -| ZFP36 (phosphorylation)
* ZFP36 -> IL6; CSF2 (indirect effect)
* MAP2K6 --- MAPKAPK2
* MAPK14 group -> MAPKAPK2 (phosphorylation)
* TNFRSF1A -> TRADD
* TRADD -> TRAF2
* TRAF2 -> CHUK group (CHUK, IKBKB, IKBKG, 112616847 [IKBKG])
* CHUK group phosphorylates NFKBIA
* NFKB1/RELA -+- NFKBIA
* the complex of ATG14 + PIK3C3 + BECN2/BECN1 -> MAP1LC3C/MAP1LC3B/MAP1LC3A
* ATG3 -> MAP1LC3C/MAP1LC3B/MAP1LC3A
* TP53 => CDKN1A
* CDKN1A -| CDK4/CDK6
* CDK4/CDK6 phosphorylates RB1
* RB1 -+- E2F1/E2F2/E2F3
* GNB1 group (GNB1, GNB2, GNB3, GNB4, GNB5, GNG2, GNG3, GNG4, GNG5, GNG7, GNG8, GNG10, GNG11, GNG12, GNG13, GNGT1, GNGT2, 112608663 [GNG10]) -> PIK3CG/PIK3R5/PIK3R6; HRAS/KRAS/NRAS
* HRAS/KRAS/NRAS -> RAF1
* RAF1 -> MAP2K1/MAP2K2 (phosphorylation)
* MAP2K1/MAP2K2 -> MAPK3/MAPK1 (phosphorylation)
* MAPK3/MAPK1 -> HIF1A; FOS/JUN (phosphorylation)
* HIF1A => VEGFA; CXCL1 group (CXCL1, 112616891 [CXCL1_2_3], 112624653 [CXCL1_2_3], 112625022 [CXCL1_2_3], 112625248 [CXCL1_2_3]); FGF2
* FOS/JUN => PDGFB; VEGFA; ANGPT2; CXCL1 group; FGF2
* PIK3CG/PIK3R5/PIK3R6 -> PREX1 (indirect effect)
* PREX1 -> RAC1
* RAC1 -> MAPK10/MAPK9/MAPK8 (indirect effect)
* MAPK10/MAPK9/MAPK8 -> NFKB1/RELA
* NFKB1/RELA => IL6; CXCL8; CXCL1 group; FGF2
* SYK -> HRAS/KRAS/NRAS; PIK3CA group (PIK3CA, PIK3CB, PIK3CD, PIK3R2, PIK3R3, PIK3R1); PLCG2
* PIK3CA group -> Phosphatidylinositol-3,4,5-trisphosphate
* Phosphatidylinositol-3,4,5-trisphosphate -> AKT3/AKT2/AKT1
* AKT3/AKT2/AKT1 -> MTOR (indirect effect)
* AKT3/AKT2/AKT1 -> CHUK group (phosphorylation)
* NFKBIA -+- NFKB1/RELA
* PLCG2 -> D-myo-Inositol 1,4,5-trisphosphate; Diacylglycerol
* D-myo-Inositol 1,4,5-trisphosphate -> ITPR1/ITPR2/ITPR3
* ITPR1/ITPR2/ITPR3 -> Calcium cation
* Calcium cation -> CALML6 group (CALML6, CALM3, CALML4, CALM1, CALML3, CALML5, CALM2, 112631384 [CALM])
* CALML6 group --- PPP3CA group (PPP3CA, PPP3CC, PPP3CB, PPP3R1, PPP3R2)
* PPP3CA group -> NFATC2/NFATC3/NFATC4 (dephosphorylation)
* NFATC2/NFATC3/NFATC4 => RCAN1; CXCL1 group; FGF2
* PLCG1 -> D-myo-Inositol 1,4,5-trisphosphate; Diacylglycerol
* MAP2K4/MAP2K7 -> MAPK10/MAPK9/MAPK8
* MAPK10/MAPK9/MAPK8 -> FOS/JUN (phosphorylation)
* IL6ST -> JAK2
* JAK2 -> STAT3
* GSK3B -| CTNNB1 (phosphorylation)
* CTNNB1 -> TCF7 group (TCF7, TCF7L1, TCF7L2, LEF1)
* TCF7 group => JUN; CREB1; CCND1; MYC

Genes:
* PIK3C3 (112611520): phosphatidylinositol 3-kinase catalytic subunit type 3 isoform X1 [K00914; EC 2.7.1.137]
* PIK3CA (112618874): phosphatidylinositol 4,5-bisphosphate 3-kinase catalytic subunit alpha isoform [K00922; EC 2.7.1.153]
* PIK3CB (112619294): phosphatidylinositol 4,5-bisphosphate 3-kinase catalytic subunit beta isoform [K00922; EC 2.7.1.153]
* PIK3CD (112634042): phosphatidylinositol 4,5-bisphosphate 3-kinase catalytic subunit delta isoform [K00922; EC 2.7.1.153]
* PLCG1 (112632711): 1-phosphatidylinositol 4,5-bisphosphate phosphodiesterase gamma-1 [K01116; EC 3.1.4.11]
* CDK4 (112634055): cyclin-dependent kinase 4 isoform X1 [K02089; EC 2.7.11.22]
* CDK6 (112620347): cyclin-dependent kinase 6 [K02091; EC 2.7.11.22]
* CTNNB1 (112618943): catenin beta-1 isoform X1 [K02105]
* BAX (112613606): apoptosis regulator BAX isoform X1 [K02159]
* CALML6 (112609174): calmodulin-like protein 6 isoform X1 [K02183]
* CALM3 (112612423): calmodulin-3 isoform X1 [K02183]
* CALML4 (112627411): LOW QUALITY PROTEIN: calmodulin-like protein 4 [K02183]
* CALM1 (112628492): calmodulin-1 isoform X1 [K02183]
* 112631384: calmodulin [K02183]
* CALML3 (112631589): calmodulin-like protein 3 [K02183]
* CALML5 (112631867): calmodulin-like protein 5 [K02183]
* CALM2 (112636897): calmodulin-2 isoform X1 [K02183]
* 112622580: LOW QUALITY PROTEIN: caspase-3-like [K02187; EC 3.4.22.56]
* CASP3 (112625066): caspase-3 isoform X1 [K02187; EC 3.4.22.56]
* FADD (112606728): FAS-associated death domain protein [K02373]
* NFKB1 (112624752): nuclear factor NF-kappa-B p105 subunit isoform X1 [K02580]
* TCF7 (112626303): LOW QUALITY PROTEIN: transcription factor 7 [K02620]
* PIK3R2 (112612001): phosphatidylinositol 3-kinase regulatory subunit beta isoform X1 [K02649]
* PIK3R3 (112614522): phosphatidylinositol 3-kinase regulatory subunit gamma isoform X1 [K02649]
* PIK3R1 (112625914): phosphatidylinositol 3-kinase regulatory subunit alpha isoform X1 [K02649]
* HRAS (112607359): GTPase HRas isoform X1 [K02833]
* UBA52 (112612007): ubiquitin-60S ribosomal protein L40 isoform X1 [K02927]
* 112619417: ubiquitin-large subunit ribosomal protein L40e [K02927]
* 112620714: ubiquitin-large subunit ribosomal protein L40e [K02927]
* 112624811: ubiquitin-large subunit ribosomal protein L40e [K02927]
* RPS27A (112605337): ubiquitin-40S ribosomal protein S27a [K02977]
* 112620074: ubiquitin-small subunit ribosomal protein S27Ae [K02977]
* GSK3B (112618595): glycogen synthase kinase-3 beta isoform X1 [K03083; EC 2.7.11.26]
* TNFRSF1A (112635096): tumor necrosis factor receptor superfamily member 1A isoform X1 [K03158]
* TRADD (112614422): tumor necrosis factor receptor type 1-associated DEATH domain protein isoform X1 [K03171]
* TRAF2 (112608018): TNF receptor-associated factor 2 [K03173; EC 2.3.2.27]
* TRAF3 (112629252): TNF receptor-associated factor 3 isoform X1 [K03174]
* C3 (112612406): complement C3 [K03990]
* CCR1 (112618803): C-C chemokine receptor type 1 [K04176]
* CCR3 (112619126): C-C chemokine receptor type 3 isoform X1 [K04178]
* CCR4 (112619237): C-C chemokine receptor type 4 [K04179]
* CCR5 (112618703): C-C chemokine receptor type 5 [K04180]
* CCR8 (112619249): C-C chemokine receptor type 8 [K04183]
* GNG12 (112624588): guanine nucleotide-binding protein G(I)/G(S)/G(O) subunit gamma-12 [K04347]
* PPP3CA (112624557): serine/threonine-protein phosphatase 2B catalytic subunit alpha isoform isoform X1 [K04348; EC 3.1.3.16]
* PPP3CC (112630471): serine/threonine-protein phosphatase 2B catalytic subunit gamma isoform isoform X1 [K04348; EC 3.1.3.16]
* PPP3CB (112631469): serine/threonine-protein phosphatase 2B catalytic subunit beta isoform isoform X1 [K04348; EC 3.1.3.16]
* RAF1 (112619721): RAF proto-oncogene serine/threonine-protein kinase isoform X1 [K04366; EC 2.7.11.1]
* MAP2K1 (112627624): dual specificity mitogen-activated protein kinase kinase 1 isoform X1 [K04368; EC 2.7.12.2]
* MAP2K2 (112612394): LOW QUALITY PROTEIN: dual specificity mitogen-activated protein kinase kinase 2 [K04369; EC 2.7.12.2]
* MAPK3 (112614214): mitogen-activated protein kinase 3 isoform X1 [K04371; EC 2.7.11.24]
* MAPK1 (112632792): mitogen-activated protein kinase 1 isoform X1 [K04371; EC 2.7.11.24]
* MYC (112630275): myc proto-oncogene protein [K04377]
* FOS (112628560): proto-oncogene c-Fos isoform X1 [K04379]
* FAS (112631569): tumor necrosis factor receptor superfamily member 6 isoform X1 [K04390]
* RAC1 (112620191): ras-related C3 botulinum toxin substrate 1 isoform X1 [K04392]
* CASP8 (112636264): caspase-8 isoform X1 [K04398; EC 3.4.22.61]
* CASP9 (112628633): caspase-9 isoform X1 [K04399; EC 3.4.22.62]
* MAP2K4 (112609481): dual specificity mitogen-activated protein kinase kinase 4 isoform X1 [K04430; EC 2.7.12.2]
* MAP2K7 (112613256): dual specificity mitogen-activated protein kinase kinase 7 isoform X1 [K04431; EC 2.7.12.2]
* MAP2K6 (112609390): dual specificity mitogen-activated protein kinase kinase 6 [K04433; EC 2.7.12.2]
* MAPK10 (112624632): mitogen-activated protein kinase 10 isoform X1 [K04440; EC 2.7.11.24]
* MAPK9 (112626308): mitogen-activated protein kinase 9 isoform X1 [K04440; EC 2.7.11.24]
* MAPK8 (112631631): mitogen-activated protein kinase 8 isoform X1 [K04440; EC 2.7.11.24]
* MAPK14 (112622701): mitogen-activated protein kinase 14 isoform X1 [K04441; EC 2.7.11.24]
* MAPK13 (112623522): mitogen-activated protein kinase 13 isoform X1 [K04441; EC 2.7.11.24]
* MAPK11 (112633066): mitogen-activated protein kinase 11 [K04441; EC 2.7.11.24]
* MAPK12 (112633654): mitogen-activated protein kinase 12 isoform X1 [K04441; EC 2.7.11.24]
* MAPKAPK2 (112629024): MAP kinase-activated protein kinase 2 isoform X1 [K04443; EC 2.7.11.1]
* JAK2 (112608270): tyrosine-protein kinase JAK2 isoform X1 [K04447; EC 2.7.10.2]
* JUN (112619625): transcription factor AP-1 [K04448]
* TP53 (112610199): cellular tumor antigen p53 isoform X1 [K04451]
* AKT3 (112609286): RAC-gamma serine/threonine-protein kinase isoform X1 [K04456; EC 2.7.11.1]
* AKT2 (112612288): RAC-beta serine/threonine-protein kinase isoform X1 [K04456; EC 2.7.11.1]
* AKT1 (112629473): RAC-alpha serine/threonine-protein kinase isoform X1 [K04456; EC 2.7.11.1]
* CHUK (112632013): inhibitor of nuclear factor kappa-B kinase subunit alpha isoform X1 [K04467; EC 2.7.11.10]
* TCF7L1 (112604528): transcription factor 7-like 1 [K04490]
* TCF7L2 (112631247): transcription factor 7-like 2 isoform X1 [K04491]
* LEF1 (112624710): lymphoid enhancer-binding factor 1 isoform X1 [K04492]
* CREBBP (112614062): CREB-binding protein isoform X1 [K04498; EC 2.3.1.48]
* EP300 (112632825): histone acetyltransferase p300 isoform X1 [K04498; EC 2.3.1.48]
* CCND1 (112605640): G1/S-specific cyclin-D1 isoform X1 [K04503]
* GNB1 (112632175): guanine nucleotide-binding protein G(I)/G(S)/G(T) subunit beta-1 isoform X1 [K04536]
* GNB2 (112620636): guanine nucleotide-binding protein G(I)/G(S)/G(T) subunit beta-2 [K04537]
* GNB4 (112619070): guanine nucleotide-binding protein subunit beta-4 [K04538]
* GNB5 (112627568): guanine nucleotide-binding protein subunit beta-5 [K04539]
* GNG3 (112606716): guanine nucleotide-binding protein G(I)/G(S)/G(O) subunit gamma-3 [K04540]
* GNG4 (112627501): guanine nucleotide-binding protein G(I)/G(S)/G(O) subunit gamma-4 [K04541]
* GNG5 (112623092): guanine nucleotide-binding protein G(I)/G(S)/G(O) subunit gamma-5 [K04542]
* GNG7 (112613438): guanine nucleotide-binding protein G(I)/G(S)/G(O) subunit gamma-7 [K04543]
* GNG8 (112612425): guanine nucleotide-binding protein G(I)/G(S)/G(O) subunit gamma-8 [K04544]
* GNG10 (112608393): guanine nucleotide-binding protein G(I)/G(S)/G(O) subunit gamma-10 [K04545]
* 112608663: guanine nucleotide-binding protein G(I)/G(S)/G(O) subunit gamma-10 [K04545]
* GNG11 (112621764): guanine nucleotide-binding protein G(I)/G(S)/G(O) subunit gamma-11 [K04546]
* GNG13 (112614614): guanine nucleotide-binding protein G(I)/G(S)/G(O) subunit gamma-13 [K04547]
* GNGT1 (112621057): guanine nucleotide-binding protein G(T) subunit gamma-T1 [K04548]
* GNGT2 (112609503): guanine nucleotide-binding protein G(I)/G(S)/G(O) subunit gamma-T2 [K04549]
* STAT3 (112608953): signal transducer and activator of transcription 3 isoform X1 [K04692]
* IRF9 (112629242): interferon regulatory factor 9 [K04693]
* BID (112632621): BH3-interacting domain death agonist isoform X1 [K04726]
* NFKBIA (112628601): NF-kappa-B inhibitor alpha [K04734]
* RELA (112605794): transcription factor p65 isoform X1 [K04735]
* ITPR1 (112618470): inositol 1,4,5-trisphosphate receptor type 1 [K04958]
* ITPR2 (112634518): inositol 1,4,5-trisphosphate receptor type 2 [K04959]
* ITPR3 (112622816): inositol 1,4,5-trisphosphate receptor type 3 [K04960]
* IL6ST (112625906): interleukin-6 receptor subunit beta isoform X1 [K05060]
* IFNAR1 (112620838): interferon alpha/beta receptor 1 isoform X1 [K05130]
* IFNAR2 (112620495): interferon alpha/beta receptor 2 isoform X1 [K05131]
* IFNGR1 (112622388): interferon gamma receptor 1 isoform X1 [K05132]
* TLR3 (112625447): toll-like receptor 3 [K05401]
* IL6 (112621592): interleukin-6 isoform X1 [K05405]
* TBK1 (112635245): serine/threonine-protein kinase TBK1 [K05410; EC 2.7.11.10]
* IRF3 (112612899): interferon regulatory factor 3 isoform X1 [K05411]
* CD86 (112618619): T-lymphocyte activation antigen CD86 isoform X1 [K05413]
* 112608216: interferon alpha-17 [K05414]
* IFNA21 (112608221): interferon alpha-21 [K05414]
* 112608232: interferon alpha-10 [K05414]
* IFNA2 (112608255): interferon alpha-2 [K05414]
* 112608259: interferon alpha-14 [K05414]
* 112608273: interferon alpha-1/13 [K05414]
* IFNA6 (112608278): LOW QUALITY PROTEIN: interferon alpha-6-like [K05414]
* IFNA8 (112608298): interferon alpha-8 [K05414]
* 112617922: interferon alpha-1/13-like [K05414]
* IFNB1 (112608413): interferon beta [K05415]
* CSF2 (112626456): granulocyte-macrophage colony-stimulating factor [K05427]
* VEGFA (112622794): vascular endothelial growth factor A isoform X1 [K05448]
* ANGPT2 (112629962): angiopoietin-2 isoform X1 [K05466]
* 112616891: C-X-C motif chemokine 3 [K05505]
* 112624653: growth-regulated alpha protein-like [K05505]
* CXCL1 (112624697): growth-regulated alpha protein [K05505]
* 112625022: growth-regulated alpha protein-like [K05505]
* 112625248: growth-regulated alpha protein-like [K05505]
* SRC (112633533): proto-oncogene tyrosine-protein kinase Src [K05704; EC 2.7.10.2]
* TICAM1 (112613598): TIR domain-containing adapter molecule 1 [K05842]
* LYN (112630297): tyrosine-protein kinase Lyn isoform X1 [K05854; EC 2.7.10.2]
* SYK (112608327): tyrosine-protein kinase SYK isoform X1 [K05855; EC 2.7.10.2]
* PLCG2 (112614034): 1-phosphatidylinositol 4,5-bisphosphate phosphodiesterase gamma-2 [K05859; EC 3.1.4.11]
* CREB1 (112636017): cyclic AMP-responsive element-binding protein 1 isoform X1 [K05870]
* PPP3R1 (112604751): calcineurin subunit B type 1 isoform X1 [K06268]
* PPP3R2 (112608621): calcineurin subunit B type 2 [K06268]
* ICAM1 (112613138): intercellular adhesion molecule 1 [K06490]
* RB1 (112610754): retinoblastoma-associated protein [K06618]
* E2F3 (112623737): transcription factor E2F3 isoform X1 [K06620]
* CDKN1A (112623750): cyclin-dependent kinase inhibitor 1 isoform X1 [K06625]
* 112616913: class I histocompatibility antigen, Gogo-B*0103 alpha chain-like isoform X1 [K06751]
* 112616914: HLA class I histocompatibility antigen, Cw-12 alpha chain-like [K06751]
* 112617631: HLA class I histocompatibility antigen, A-74 alpha chain-like [K06751]
* 112617695: HLA class I histocompatibility antigen, B-14 alpha chain-like [K06751]
* 112617731: HLA class I histocompatibility antigen, A-11 alpha chain-like isoform X1 [K06751]
* 112617747: class I histocompatibility antigen, Gogo-B*0101 alpha chain-like isoform X1 [K06751]
* 112617766: HLA class I histocompatibility antigen, B-40 alpha chain-like [K06751]
* 112617801: HLA class I histocompatibility antigen, B-14 alpha chain-like isoform X1 [K06751]
* 112617929: class I histocompatibility antigen, Gogo-B*0103 alpha chain-like [K06751]
* 112617939: mamu class I histocompatibility antigen, alpha chain F isoform X1 [K06751]
* 112622167: LOW QUALITY PROTEIN: patr class I histocompatibility antigen, A-108 alpha chain-like [K06751]
* 112622184: popy class I histocompatibility antigen, alpha chain E-like isoform X1 [K06751]
* 112622185: popy class I histocompatibility antigen, alpha chain E-like isoform X1 [K06751]
* 112622400: HLA class I histocompatibility antigen, A-3 alpha chain isoform X1 [K06751]
* 112622401: class I histocompatibility antigen, Gogo-B*0101 alpha chain isoform X1 [K06751]
* 112622403: HLA class I histocompatibility antigen, B-14 alpha chain isoform X1 [K06751]
* 112622405: HLA class I histocompatibility antigen, A-11 alpha chain-like isoform X1 [K06751]
* 112622406: class I histocompatibility antigen, Gogo-B*0102 alpha chain-like isoform X1 [K06751]
* 112622407: class I histocompatibility antigen, Gogo-B*0101 alpha chain-like isoform X1 [K06751]
* 112622412: HLA class I histocompatibility antigen, B-14 alpha chain-like isoform X1 [K06751]
* 112622432: LOW QUALITY PROTEIN: class I histocompatibility antigen, Gogo-B*0103 alpha chain-like [K06751]
* MTOR (112623568): serine/threonine-protein kinase mTOR [K07203; EC 2.7.11.1]
* IKBKB (112629970): inhibitor of nuclear factor kappa-B kinase subunit beta isoform X1 [K07209; EC 2.7.11.10]
* IKBKG (112616513): NF-kappa-B essential modulator isoform X1 [K07210]
* 112616847: NF-kappa-B essential modulator-like [K07210]
* IKBKE (112606745): inhibitor of nuclear factor kappa-B kinase subunit epsilon isoform X1 [K07211; EC 2.7.11.10]
* GNB3 (112634141): guanine nucleotide-binding protein G(I)/G(S)/G(T) subunit beta-3 isoform X1 [K07825]
* GNG2 (112629356): guanine nucleotide-binding protein G(I)/G(S)/G(O) subunit gamma-2 isoform X1 [K07826]
* KRAS (112634105): GTPase KRas isoform X1 [K07827]
* NRAS (112619416): GTPase NRas isoform X1 [K07828]
* 112617229: MHC class I-related protein [K07985]
* HIF1A (112629175): hypoxia-inducible factor 1-alpha isoform X1 [K08268]
* BECN2 (112606618): beclin-2 [K08334]
* BECN1 (112609356): beclin-1 [K08334]
* ATG3 (112618739): ubiquitin-like-conjugating enzyme ATG3 [K08343]
* 112605628: cytochrome c [K08738]
* 112608628: cytochrome c [K08738]
* 112611588: cytochrome c [K08738]
* 112614550: cytochrome c [K08738]
* 112618713: cytochrome c [K08738]
* 112620387: cytochrome c [K08738]
* CYCS (112621297): cytochrome c [K08738]
* 112622774: cytochrome c [K08738]
* 112623008: cytochrome c [K08738]
* 112625466: cytochrome c [K08738]
* 112626808: cytochrome c [K08738]
* 112634215: cytochrome c [K08738]
* UBB (112608867): polyubiquitin-B [K08770]
* HCK (112632946): tyrosine-protein kinase HCK [K08893; EC 2.7.10.2]
* E2F2 (112629771): transcription factor E2F2 [K09389]
* IRF7 (112606379): interferon regulatory factor 7 isoform X1 [K09447]
* CXCL8 (112624478): interleukin-8 [K10030]
* CLEC2B (112634536): C-type lectin domain family 2 member B [K10071]
* MAP1LC3C (112610002): microtubule-associated proteins 1A/1B light chain 3C [K10435]
* MAP1LC3B (112614444): microtubule-associated proteins 1A/1B light chain 3B isoform X1 [K10435]
* MAP1LC3A (112633328): microtubule-associated proteins 1A/1B light chain 3A isoform X1 [K10435]
* JAK1 (112620491): tyrosine-protein kinase JAK1 isoform X1 [K11217; EC 2.7.10.2]
* TYK2 (112613284): non-receptor tyrosine-protein kinase TYK2 [K11219; EC 2.7.10.2]
* STAT1 (112635950): signal transducer and activator of transcription 1-alpha/beta isoform X1 [K11220]
* STAT2 (112634334): signal transducer and activator of transcription 2 isoform X1 [K11221]
* PTGS2 (112611851): prostaglandin G/H synthase 2 [K11987; EC 1.14.99.1]
* PREX1 (112632913): phosphatidylinositol-3,4,5-trisphosphate-dependent Rac exchanger 1 protein [K12365]
* BAK1 (112622824): bcl-2 homologous antagonist/killer isoform X1 [K14021]
* ZFP36 (112613324): tristetraprolin [K15308]
* EIF2AK2 (112605212): interferon-induced, double-stranded RNA-activated protein kinase isoform X1 [K16195; EC 2.7.11.1]
* NFATC2 (112632883): nuclear factor of activated T-cells, cytoplasmic 2 isoform X1 [K17332]
* NFATC3 (112614067): nuclear factor of activated T-cells, cytoplasmic 3 isoform X1 [K17333]
* NFATC4 (112628637): nuclear factor of activated T-cells, cytoplasmic 4 isoform X1 [K17334]
* PDGFB (112633086): platelet-derived growth factor subunit B [K17386]
* E2F1 (112632890): transcription factor E2F1 [K17454]
* ATG14 (112629435): beclin 1-associated autophagy-related key regulator [K17889]
* RCAN1 (112620441): calcipressin-1 [K17901]
* FGF2 (112624619): fibroblast growth factor 2 [K18497]
* PIK3CG (112620857): phosphatidylinositol 4,5-bisphosphate 3-kinase catalytic subunit gamma isoform [K21289; EC 2.7.1.153]
* PIK3R5 (112609513): phosphoinositide 3-kinase regulatory subunit 5 [K21290]
* PIK3R6 (112609752): phosphoinositide 3-kinase regulatory subunit 6 isoform X1 [K21290]
* CD200R1 (112618837): cell surface glycoprotein CD200 receptor [K21668]
* CD200R1L (112619164): cell surface glycoprotein CD200 receptor [K21668]
